Carbohydrate-active enzymes of one genome, by CAZy family (locus or protein name [GenBank protein]).
Glycoside Hydrolases (GH) in 20 proteins; GlycosylTransferases (GT) in 19 proteins; Carbohydrate Esterases (CE) in 3 proteins; Carbohydrate-Binding Modules (CBM) in 5 proteins

GH3
  QYQ99_06910 (NagZ) [WKL17242.1]
GH23
  QYQ99_21240 [WKL14880.1]
  QYQ99_23230 [WKL15230.1]
  QYQ99_15220 [WKL13784.1]
  QYQ99_26350 [WKL15804.1]
  QYQ99_05990 [WKL17068.1]
  QYQ99_08015 [WKL17452.1]
  QYQ99_07355 (fragment) [WKL17324.1]
GH23+CBM50+CBM50
  QYQ99_03515 [WKL18515.1]
GH24
  QYQ99_27035 [WKL15921.1]
  QYQ99_22520 [WKL15107.1]
  QYQ99_03570 [WKL16646.1]
  QYQ99_03125 (fragment) [WKL18513.1]
GH73
  QYQ99_12665 [WKL18326.1]
  QYQ99_13415 (FlgJ) [WKL18461.1]
GH102
  QYQ99_10655 [WKL17941.1]
GH103
  QYQ99_18125 [WKL14319.1]
  QYQ99_20190 (MltB) [WKL14683.1]
GHnc
  QYQ99_27885 [WKL18825.1]
  QYQ99_03825 (MltG) [WKL16695.1]
GT2
  QYQ99_15445 [WKL13825.1]
  QYQ99_11495 [WKL18104.1]
  QYQ99_13350 [WKL18448.1]
  QYQ99_11480 [WKL18101.1]
GT4
  QYQ99_15470 [WKL13830.1]
  QYQ99_11505 [WKL18106.1]
GT19
  QYQ99_21370 (LpxB) [WKL14899.1]
GT28
  QYQ99_15985 (MurG) [WKL13928.1]
GT30
  QYQ99_00030 [WKL15994.1]
GT51
  QYQ99_16045 (MtgA) [WKL13940.1]
  QYQ99_08520 [WKL17546.1]
  QYQ99_10355 [WKL17883.1]
  QYQ99_07150 (PbpC) [WKL17288.1]
GT104
  QYQ99_03345 (EarP) [WKL16604.1]
GT107+GT107
  QYQ99_24100 (fragment) [WKL15391.1]
GT119
  QYQ99_16070 (RodA) [WKL13945.1]
  QYQ99_15980 (FtsW) [WKL13927.1]
GT121
  QYQ99_11500 [WKL18105.1]
GTnc
  QYQ99_11490 [WKL18103.1]
CE4
  QYQ99_18995 (PuuE) [WKL14458.1]
  QYQ99_20570 (PuuE) [WKL14757.1]
CE11
  QYQ99_16015 (LpxC) [WKL13934.1]
CBM50
  QYQ99_15360 (LysM) [WKL13808.1]
  QYQ99_20980 [WKL14831.1]
  QYQ99_10610 [WKL17932.1]
  QYQ99_07700 [WKL17393.1]

Name of this entry: Comamonas testosteroni MWF001.